AGORA2 Exiguobacterium marinum ERR2221224: Urea cycle
Organism: Exiguobacterium marinum ERR2221224
4 reactions and 3 genes.

1. Arginase (ARGN), EC 3.5.3.1
   L-arginine + Water => Ornithine + Urea  (cytosol)
   Genes: ERR2221224.contigs.RAST.CDS.1603

2. ornithine carbamoyltransferase (OCBT), EC 2.1.3.3
   Carbamoyl phosphate + Ornithine <=> L-citrulline + proton + hydrogenphosphate  (cytosol)
   Genes: ERR2221224.contigs.RAST.CDS.1742

3. L-Glutamate 5-Semialdehyde Dehydratase (Spontaneous) (G5SADs)
   L-Glutamate 5-semialdehyde => 1-Pyrroline-5-carboxylate + Water + proton  (cytosol)

4. Spermidine Synthase (SPMS), EC 2.5.1.16
   S-Adenosylmethioninamine + Putrescine => 5-Methylthioadenosine + proton + Spermidine  (cytosol)
   Genes: ERR2221224.contigs.RAST.CDS.1596

Genes: ERR2221224.contigs.RAST.CDS.1603, ERR2221224.contigs.RAST.CDS.1742, ERR2221224.contigs.RAST.CDS.1596